Organism: Brassica oleracea
Source: MapMan bin assignment (PLAZA 5.0)

Genes assigned to this bin (2):
- BolC6t38848H
- BolC2t08590H

MapMan bin: Protein homeostasis > proteolysis > serine-type peptidase activities > chloroplast Clp-type protease complex > adaptor component ClpS
Identifier: 19.4.2.9.6
Parent bin: Protein homeostasis > proteolysis > serine-type peptidase activities > chloroplast Clp-type protease complex
